CTP biosynthesis via de novo pathway in Chelonobacter oris

Class: Pyrimidine metabolism. Proteins placed by automatic annotation (unreviewed entries).

Sub-pathway: UDP from UMP (UMPK route)
Step 1 of 1: UMP kinase (EC 2.7.4.22). Genes: pyrH (OA57_01440, A0A0A3APX8)
  UMP + ATP = UDP + ADP [RHEA:24400]

Sub-pathway: CTP from UDP
Step 2 of 2: CTP synthase (glutamine hydrolyzing) (EC 6.3.4.2). Genes: pyrG (OA57_08500, A0A0A3B936)
  UTP + L-glutamine + ATP + H2O = CTP + L-glutamate + ADP + phosphate + 2 H(+) [RHEA:26426]
  L-glutamine + H2O = L-glutamate + NH4(+) [RHEA:15889]
  UTP + NH4(+) + ATP = CTP + ADP + phosphate + 2 H(+) [RHEA:16597]
